One subsystem of AGORA2 Lachnospiraceae nov ERR1022389, a genome-scale metabolic model of Lachnospiraceae nov ERR1022389, version 2.01: 14 reactions and 17 genes.
Reactions are grouped by the subsystem they have in other AGORA2 strains.

1. 5-deoxyadenosine nuclosidase
   5-Deoxyadenosine + H2O → 5-deoxyribose + Adenine  (cytoplasm)

2. acetylornithine transaminase, EC 2.6.1.11
   N(2)-acetyl-L-ornithine + 2-Oxoglutarate ⇌ 2-acetamido-5-oxopentanoate + L-glutamate  (cytoplasm)
   Genes: ERR1022389.contigs.RAST.CDS.2600

3. glutamate 5-kinase, EC 2.7.2.11
   ATP + L-glutamate → ADP + L-Glutamate 5-phosphate  (cytoplasm)
   Genes: ERR1022389.contigs.RAST.CDS.1136 or ERR1022389.contigs.RAST.CDS.2032

4. Glutamate-5-semialdehyde dehydrogenase, reversible, EC 1.2.1.41
   L-Glutamate 5-phosphate + H+ + NADPH ⇌ L-Glutamate 5-semialdehyde + NADP+ + phosphate  (cytoplasm)
   Genes: ERR1022389.contigs.RAST.CDS.2029

5. ornithine transacetylase, EC 2.3.1.35
   N(2)-acetyl-L-ornithine + L-glutamate ⇌ N-acetyl-L-glutamate(2-) + Ornithine  (cytoplasm)
   Genes: ERR1022389.contigs.RAST.CDS.2598

6. acetylglutamate kinase, EC 2.7.2.8
   N-acetyl-L-glutamate(2-) + ATP → N-acetyl-L-gamma-glutamyl phosphate(3-) + ADP  (cytoplasm)
   Genes: ERR1022389.contigs.RAST.CDS.2599

7. arginine decarboxylase, EC 4.1.1.19
   L-arginine + H+ → agmatinium(2+) + CO2  (cytoplasm)
   Genes: ERR1022389.contigs.RAST.CDS.3359

8. Carbamate kinase, EC 2.7.2.2
   ATP + CO2 + Ammonium ⇌ ADP + Carbamoyl phosphate + 2 H+  (cytoplasm)
   Genes: ERR1022389.contigs.RAST.CDS.4466

9. L-Erythro-4-Hydroxyglutamate:2-Oxoglutarate Aminotransferase, EC 2.6.1.1
   2-Oxoglutarate + erythro-4-hydroxy-L-glutamate(1-) → 4-hydroxy-2-oxoglutarate(2-) + L-glutamate  (cytoplasm)
   Genes: ERR1022389.contigs.RAST.CDS.2772 or ERR1022389.contigs.RAST.CDS.2845 or ERR1022389.contigs.RAST.CDS.1600 or ERR1022389.contigs.RAST.CDS.2773

10. 2-dehydro-3-deoxy-phosphogluconate aldolase, EC 4.1.2.14
   4-hydroxy-2-oxoglutarate(2-) ⇌ glyoxylate + Pyruvate  (cytoplasm)
   Genes: ERR1022389.contigs.RAST.CDS.1414 and ERR1022389.contigs.RAST.CDS.1414

11. methylthioadenosine nucleosidase, EC 3.2.2.16
   5-Methylthioadenosine + H2O → 5-Methylthio-D-ribose + Adenine  (cytoplasm)
   Genes: ERR1022389.contigs.RAST.CDS.2699 and ERR1022389.contigs.RAST.CDS.2699

12. 5-Methylthioribose-1-Phosphate Isomerase, EC 5.3.1.23
   5-Methylthio-5-deoxy-D-ribose 1-phosphate ⇌ 5-Methylthio-5-deoxy-D-ribulose 1-phosphate  (cytoplasm)
   Genes: ERR1022389.contigs.RAST.CDS.2348

13. L-ProlineNADP+ 5-oxidoreductase, EC 1.5.1.2
   NADP+ + L-proline ⇌ 1-Pyrroline-5-carboxylate + 2 H+ + NADPH  (cytoplasm)
   Genes: ERR1022389.contigs.RAST.CDS.1131 or ERR1022389.contigs.RAST.CDS.1714

14. L-ProlineNAD+ 5-Oxidoreductase, EC 1.5.1.2, 1.5.99.8
   NAD+ + L-proline → 1-Pyrroline-5-carboxylate + 2 H+ + NADH  (cytoplasm)
   Genes: ERR1022389.contigs.RAST.CDS.1131 or ERR1022389.contigs.RAST.CDS.1714

Subsystem: Arginine and proline metabolism